Organism: Ectothiorhodospira marina. Proteins placed by automatic annotation (unreviewed entries).

Sub-pathway: L-cysteine from L-serine
Step 2 of 2: cysteine synthase (EC 2.5.1.47). Genes: SAMN05444515_10653 (A0A1H7KM03)
  O-acetyl-L-serine + hydrogen sulfide = L-cysteine + acetate [RHEA:14829]

Pathway: L-cysteine biosynthesis (amino-acid biosynthesis) in Ectothiorhodospira marina.
